One subsystem of EMBL GEMs Altererythrobacter epoxidivorans CGMCC 1 7731, a genome-scale metabolic model of Altererythrobacter epoxidivorans CGMCC 1 7731: 11 reactions and 12 genes.
The model file names no subsystems; reactions are grouped by the subsystem or pathway that their identifiers have in BiGG, VMH, KEGG or MetaCyc, so a group may be only a fragment of its pathway.

- H2O + N-Formyl-L-glutamate → Formate + L-Glutamate + 2 H+ in the cytosol. N-Formyl-L-glutamate amidohydrolase (EC 3.5.1.68), encoded by WP_061924706.1.
- L-Glutamate + 3-(Imidazol-4-yl)-2-oxopropyl phosphate → 2-Oxoglutarate + L-Histidinol phosphate in the cytosol. Histidinol-phosphate transaminase (EC 2.6.1.9), encoded by WP_083440232.1.
- H2O + L-Histidinol phosphate → L-Histidinol + Phosphate in the cytosol. Histidinol-phosphatase (EC 3.1.3.15), encoded by WP_061922174.1 or WP_061923537.1.
- H2O + L-Histidinol + 2 NAD+ → 3 H+ + L-Histidine + 2 NADH in the cytosol. Histidinol dehydrogenase (EC 1.1.1.23), encoded by WP_061922416.1.
- ATP + Alpha-D-Ribose 5-phosphate ⇌ AMP + H+ + 5-Phospho-alpha-D-ribose 1-diphosphate in the cytosol. Phosphoribosylpyrophosphate synthetase (EC 2.7.6.1), encoded by WP_061927212.1.
- ATP + 5-Phospho-alpha-D-ribose 1-diphosphate → Diphosphate + 1-(5-Phosphoribosyl)-ATP in the cytosol. ATP phosphoribosyltransferase (EC 2.4.2.17), encoded by WP_061922419.1.
- H2O + 1-(5-Phosphoribosyl)-ATP → H+ + Diphosphate + 1-(5-Phosphoribosyl)-AMP in the cytosol. Phosphoribosyl-ATP pyrophosphatase (EC 3.6.1.31), encoded by WP_061927573.1 or WP_061927758.1.
- H2O + 1-(5-Phosphoribosyl)-AMP → 1-(5-Phosphoribosyl)-5-[(5-phosphoribosylamino)methylideneamino]imidazole-4-carboxamide in the cytosol. Phosphoribosyl-AMP cyclohydrolase (EC 3.5.4.19), encoded by WP_061927758.1.
- 1-(5-Phosphoribosyl)-5-[(5-phosphoribosylamino)methylideneamino]imidazole-4-carboxamide ⇌ 5-[(5-phospho-1-deoxyribulos-1-ylamino)methylideneamino]-1-(5-phosphoribosyl)imidazole-4-carboxamide in the cytosol. 1-(5-phosphoribosyl)-5-[(5-phosphoribosylamino)methylideneamino)imidazole-4-carboxamide isomerase (EC 5.3.1.16), encoded by WP_061927571.1.
- L-Glutamine + 5-[(5-phospho-1-deoxyribulos-1-ylamino)methylideneamino]-1-(5-phosphoribosyl)imidazole-4-carboxamide → 5-Amino-1-(5-Phospho-D-ribosyl)imidazole-4-carboxamide + D-erythro-1-(Imidazol-4-yl)glycerol 3-phosphate + L-Glutamate + H+ in the cytosol. Imidazole-glycerol-3-phosphate synthase (EC 4.1.3.-), encoded by WP_061922183.1 or (WP_061922177.1 and WP_061922183.1).
- D-erythro-1-(Imidazol-4-yl)glycerol 3-phosphate → H2O + 3-(Imidazol-4-yl)-2-oxopropyl phosphate in the cytosol. Imidazoleglycerol-phosphate dehydratase (EC 4.2.1.19), encoded by WP_061922174.1.

Genes: WP_061922419.1, WP_061922416.1, WP_061922174.1, WP_061923537.1, WP_083440232.1, WP_061922183.1, WP_061922177.1, WP_061924706.1, WP_061927758.1, WP_061927573.1, WP_061927571.1, WP_061927212.1

Subsystem: Histidine metabolism